MapMan bin: Photosynthesis > photophosphorylation > photosystem II > assembly > LHCII-stabilizing factor  (SEP3)
Species: Ananas comosus
Database: MapMan bin assignment (PLAZA 5.0)
Identifier: 1.1.1.3.23
Parent bin: Photosynthesis > photophosphorylation > photosystem II > assembly

Genes assigned to this bin (2):
- LOC109713574 (light-harvesting complex-like protein 3 isotype 1, chloroplastic)
- Aco025672
